Organism: Pan paniscus. Proteins placed by automatic annotation (unreviewed entries).

Member: [heparan sulfate]-glucosamine N-sulfotransferase (EC 2.8.2.8). Genes: ENSPPAG00000033706.1 (A0A2R9AYT7)
  alpha-D-glucosaminyl-[heparan sulfate](n) + 3'-phosphoadenylyl sulfate = N-sulfo-alpha-D-glucosaminyl-[heparan sulfate](n) + adenosine 3',5'-bisphosphate + 2 H(+) [RHEA:21980]
Member: protein xylosyltransferase (EC 2.4.2.26). Genes: ENSPPAG00000033089.1 (A0A2R9AQV0), XYLT2 (A0A2R9CC74)
  L-seryl-[protein] + UDP-alpha-D-xylose = 3-O-(beta-D-xylosyl)-L-seryl-[protein] + UDP + H(+) [RHEA:50192]
Other members. Genes: ENSPPAG00000028737.1 (A0A2R9A2K0), ENSPPAG00000031007.1 (A0A2R9AJE8), ENSPPAG00000039280.1 (A0A2R9BTR9)

Pathway: heparan sulfate biosynthesis (glycan metabolism) in Pan paniscus.
